Organism: Sphagnum fallax
Source: SfallaxCyc enzyme list, placed on PMN pathways by enzyme name (computationally predicted pathway/genome database)

Reaction steps:
1. 2 (2E,6E)-farnesyl diphosphate + NAD(P)H + H+ <=> squalene + 2 diphosphate + NAD(P)+ (EC 2.5.1.21)
   enzyme: squalene synthase, encoded by Sphfalx13G038900, Sphfalx03G125000, Sphfalx12G070000
2. squalene + dioxygen + a reduced [NADPH-hemoprotein reductase] => (3S)-2,3-epoxy-2,3-dihydrosqualene + H2O + an oxidized [NADPH-hemoprotein reductase] (EC 1.14.14.17)
   enzyme: squalene,NADPH:oxygen oxidoreductase (2,3-epoxidizing), encoded by Sphfalx06G128700
3. (3S)-2,3-epoxy-2,3-dihydrosqualene => cycloartenol (EC 5.4.99.8)
   enzyme: cycloartenol synthase, encoded by Sphfalx02G203400
4. cycloartenol + 2 ferrocytochrome b5 + dioxygen + 2 H+ => 4α-hydroxymethyl,4β,14α-dimethyl-9β,19-cyclo-5α-cholest-24-en-3β-ol + 2 ferricytochrome b5 + H2O (EC 1.14.13)
   no enzyme is linked to this step in the database
5. 4α-hydroxymethyl,4β,14α-dimethyl-9β,19-cyclo-5α-cholest-24-en-3β-ol + 2 ferrocytochrome b5 + dioxygen + 2 H+ => 4α-formyl,4β,14α-dimethyl-9β,19-cyclo-5α-cholest-24-en-3β-ol + 2 ferricytochrome b5 + 2 H2O (EC 1.14.13)
   no enzyme is linked to this step in the database
6. 4α-formyl,4β,14α-dimethyl-9β,19-cyclo-5α-cholest-24-en-3β-ol + 2 ferrocytochrome b5 + dioxygen + H+ => 4α-carboxy,4β,14α-dimethyl-9β,19-cyclo-5α-cholest-24-en-3β-ol + 2 ferricytochrome b5 + H2O (EC 1.14.13)
   no enzyme is linked to this step in the database
7. 4α-carboxy,4β,14α-dimethyl-9β,19-cyclo-5α-cholest-24-en-3β-ol + NAD+ => 4α,14α-dimethyl-9β,19-cyclo-5α-cholest-24-en-3-one + NADH + CO2 (EC 1.1.1)
   no enzyme is linked to this step in the database
8. 2 H+ + 2 NADPH + 4α,14α-dimethyl-9β,19-cyclo-5α-cholest-24-en-3-one => 2 NADP+ + 2 4α,14α-dimethyl-9β,19-cyclo-5α-cholest-24-en-3β-ol (EC 1.1.1)
   no enzyme is linked to this step in the database
9. 4α,14α-dimethyl-9β,19-cyclo-5α-cholest-24-en-3β-ol => 4α,14α-dimethyl-5α-cholesta-8,24-dien-3β-ol (EC 5.5.1)
   no enzyme is linked to this step in the database
10. 4α,14α-dimethyl-5α-cholesta-8,24-dien-3β-ol + 3 dioxygen + 3 reduced [NADPH-hemoprotein reductase] => 4α-methyl-5α-cholesta-8,14,24-trien-3β-ol + formate + 4 H2O + 3 oxidized [NADPH-hemoprotein reductase] + H+ (EC 1.14.14.154)
   no enzyme is linked to this step in the database
11. 4α-methyl-5α-cholesta-8,14,24-trien-3β-ol + NADPH + H+ => 4α-methyl-zymosterol + NADP+ (EC 1.3.1)
   no enzyme is linked to this step in the database
12. 4α-methyl-zymosterol <=> 4α-methyl-5α-cholesta-7,24-dien-3β-ol (EC 5.3.3.5)
   no enzyme is linked to this step in the database
13. 4α-methyl-5α-cholesta-7,24-dien-3β-ol + dioxygen + 2 ferrocytochrome b5 + 2 H+ => 4α-hydroxymethyl-5α-cholesta-7,24-dien-3β-ol + 2 ferricytochrome b5 + H2O (EC 1.14.13)
   no enzyme is linked to this step in the database
14. 4α-hydroxymethyl-5α-cholesta-7,24-dien-3β-ol + dioxygen + 2 ferrocytochrome b5 + 2 H+ => 4α-formyl-5α-cholesta-7,24-dien-3β-ol + 2 ferricytochrome b5 + 2 H2O (EC 1.14.13)
   no enzyme is linked to this step in the database
15. 4α-formyl-5α-cholesta-7,24-dien-3β-ol + dioxygen + 2 ferrocytochrome b5 + H+ => 4α-carboxy-5α-cholesta-7,24-dien-3β-ol + 2 ferricytochrome b5 + H2O (EC 1.14.13)
   no enzyme is linked to this step in the database
16. 4α-carboxy-5α-cholesta-7,24-dien-3β-ol + NAD+ => 5α-cholesta-7,24-dien-3-one + NADH + CO2 (EC 1.1.1.eh)
   no enzyme is linked to this step in the database
17. 2 H+ + 2 NADPH + 5α-cholesta-7,24-dien-3-one => 2 NADP+ + 2 5α-cholesta-7,24-dien-3β-ol (EC 1.1.1)
   no enzyme is linked to this step in the database
18. 5α-cholesta-7,24-dien-3β-ol + 2 ferrocytochrome b5 + dioxygen + 2 H+ => 7-dehydrodesmosterol + 2 ferricytochrome b5 + 2 H2O (EC 1.14.19.20)
   no enzyme is linked to this step in the database
19. 7-dehydrodesmosterol + NADPH + H+ => desmosterol + NADP+ (EC 1.3.1.21)
   no enzyme is linked to this step in the database
20. desmosterol + NADPH + H+ => cholesterol + NADP+ (EC 1.3.1.72)
   no enzyme is linked to this step in the database

Genes (5): Sphfalx13G038900, Sphfalx03G125000, Sphfalx12G070000, Sphfalx06G128700, Sphfalx02G203400

Pathway name: plant sterol biosynthesis II

Identifier: PWY-6663
Synonyms: cholesterol biosynthesis IV (plants)
Pathway class: Triterpenoid Biosynthesis; Sterol Biosynthesis
Sub-pathways: epoxysqualene biosynthesis
Linked pathways: (2E,6E)-farnesyl diphosphate -> trans, trans-farnesyl diphosphate biosynthesis
Evidence in the reference record: computational

Summary (from the reference record of this pathway):
General Background Sterols are isoprenoid-derived molecules that have essential functions in eukaryotes in general, and in higher plants in particular. In vertebrates cholesterol is by far the major sterol, whereas a mixture of various sterols is present in higher plants: sitosterol (usually predominant), stigmasterol, campesterol, isofucosterol, brassicasterol and cholesterol. Sterols are present in three forms: free sterols (the major form with a free 3β-hydroxyl), steryl esters and steryl glucosides. Free sterols are integral components of the membrane lipid bilayer and thus interact with some molecular species of phosphoglycero(sphingo) lipids. The extent of this interaction plays a functional role in the regulation of membrane fluidity and permeability. Sterols have also been shown to play important roles in embryonic development of vertebrates and the formation of membrane microdomains (rafts), which may constitute signaling centers for multiple pathways [PMID 11278759]. Finally, sterols are precursors of compounds with a high physiological activity such as brassinosteroids, an important class of plant hormones involved in growth and development [PMID 8602526], ecdysteroids in invertebrates [PMID 7791536] and plants, and antheridiol and oogoniols, sexual pheromones of aquatic fungi belonging to the saprolegniale class [PMID 1913877]. In plants: There is evidence that cholesterol is made in small amounts in Arabidopsis [PMID 12215500, 11319028] and pea [PMID 10198111] under normal conditions, though it may be present at higher levels in some members of the Solanaceae family [PMID 15377227, 12692338], such as potato [PMID 12692338]. In Arabidopsis this level rises when upstream enzymatic activities are disrupted [PMID 12215500, 11319028, 15078327, 12100483]. While our knowledge of the major sterol biosynthesis pathway in plants (see plant sterol biosynthesis I) has benefitted greatly from the study of Arabidopsis thaliana and the accumulated intermediates that form when key biosynthetic enzymes are inactivated through mutation, this research has not fully clarified the path of cholesterol biosynthesis in this species. Similar questions remain about the biosynthesis of cholesterol in other plant species. For example, alternative pathways that utilize lanosterol may exist [PMID 19139393]. However, the steps depicted in this pathway involve the same sequence of enzymatic modifications described in plant sterol biosynthesis I and may involve many of the same enzymes.
